Organism: Actinomyces bowdenii. Proteins placed by automatic annotation (unreviewed entries).

Sub-pathway: D-glyceraldehyde 3-phosphate and acetaldehyde from 2-deoxy-alpha-D-ribose 1-phosphate
Step 2 of 2: deoxyribose-phosphate aldolase (EC 4.1.2.4). Genes: deoC (EII10_00280, A0A3P1VDK3)
  2-deoxy-D-ribose 5-phosphate = D-glyceraldehyde 3-phosphate + acetaldehyde [RHEA:12821]

Pathway: 2-deoxy-D-ribose 1-phosphate degradation (carbohydrate degradation) in Actinomyces bowdenii.
